MapMan bin: Protein homeostasis > ubiquitin-proteasome system > ubiquitin-fold protein deconjugation > ubiquitin deconjugation
Species: Arabidopsis thaliana
Database: MapMan bin assignment (PLAZA 5.0)
Identifier: 19.2.3.1
Parent bin: Protein homeostasis > ubiquitin-proteasome system > ubiquitin-fold protein deconjugation
Child terms with annotated genes: Protein homeostasis > ubiquitin-proteasome system > ubiquitin-fold protein deconjugation > ubiquitin deconjugation > UBP deubiquitinase activities (24); Protein homeostasis > ubiquitin-proteasome system > ubiquitin-fold protein deconjugation > ubiquitin deconjugation > OTU deubiquitinase activities (12); Protein homeostasis > ubiquitin-proteasome system > ubiquitin-fold protein deconjugation > ubiquitin deconjugation > UCH deubiquitinase activities (3)

Protein homeostasis > ubiquitin-proteasome system > ubiquitin-fold protein deconjugation > ubiquitin deconjugation > UBP deubiquitinase activities (24):
- UBP1 (ubiquitin-specific protease 1)
- UBP10 (ubiquitin-specific protease 10)
- UBP11 (ubiquitin-specific protease 11)
- UBP12 (ubiquitin-specific protease 12)
- UBP13 (ubiquitin-specific protease 13)
- UBP15 (ubiquitin-specific protease 15)
- UBP16 (ubiquitin-specific protease 16)
- UBP17 (ubiquitin-specific protease 17)
- UBP18 (ubiquitin-specific protease 18)
- UBP19 (ubiquitin-specific protease 19)
- UBP2 (ubiquitin-specific protease 2)
- UBP22 (ubiquitin-specific protease 22)
- UBP23 (ubiquitin-specific protease 23)
- UBP24 (ubiquitin-specific protease 24)
- UBP25 (ubiquitin-specific protease 25)
- UBP26 (ubiquitin-specific protease 26)
- UBP27 (ubiquitin-specific protease 27)
- UBP3 (ubiquitin-specific protease 3)
- UBP4 (ubiquitin-specific protease 4)
- UBP5 (ubiquitin-specific protease 5)
- UBP6 (ubiquitin-specific protease 6)
- UBP7 (ubiquitin carboxyl-terminal hydrolase)
- UBP8 (ubiquitin-specific protease 8)
- UBP9 (ubiquitin-specific protease 9)

Protein homeostasis > ubiquitin-proteasome system > ubiquitin-fold protein deconjugation > ubiquitin deconjugation > OTU deubiquitinase activities (12):
AT1G28120, AT1G50670, AT2G38025, AT2G39320, AT3G02070, AT3G22260, AT3G57810, AT3G62940, AT5G03330, AT5G04250, AT5G67170, OTLD1

Protein homeostasis > ubiquitin-proteasome system > ubiquitin-fold protein deconjugation > ubiquitin deconjugation > UCH deubiquitinase activities (3):
- UCH1 (Peptidase C12, ubiquitin carboxyl-terminal hydrolase 1)
- UCH2 (Peptidase C12, ubiquitin carboxyl-terminal hydrolase 1)
- UCH3 (ubiquitin C-terminal hydrolase 3)
